Glycerophospholipid metabolism in Hathewaya proteolytica DSM 3090

Class: Membrane lipid metabolism. Proteins placed by automatic annotation (unreviewed entries).

Member: glycerol-3-phosphate dehydrogenase [NAD(P)(+)] (EC 1.1.1.94). Genes: SAMN02745248_01554 (A0A1M6NYC2)
  sn-glycerol 3-phosphate + NADP(+) = dihydroxyacetone phosphate + NADPH + H(+) [RHEA:11096]
